A KEGG organism pathway
Organism: Corynebacterium ulcerans 809 (Prokaryotes > Bacteria > Actinomycetota > Corynebacterium)
Genes are placed on KEGG's reference pathway by orthology. The organism may not use every step.

## Reaction sequence 1
1) D-Glyceraldehyde 3-phosphate + Pyruvate <=> 1-Deoxy-D-xylulose 5-phosphate. Pyruvate + D-Glyceraldehyde 3-phosphate <=> 1-Deoxy-D-xylulose 5-phosphate + CO2 (R05636, EC 2.2.1.7). Catalysed by 1-deoxy-D-xylulose-5-phosphate synthase: dxs (CULC809_01295).
2) 1-Deoxy-D-xylulose 5-phosphate => 2-C-Methyl-D-erythritol 4-phosphate. 2-C-Methyl-D-erythritol 4-phosphate + NADP+ <=> 1-Deoxy-D-xylulose 5-phosphate + NADPH + H+ (R05688, EC 1.1.1.267). Catalysed by 1-deoxy-D-xylulose-5-phosphate reductoisomerase: dxr (CULC809_01398).
3) 2-C-Methyl-D-erythritol 4-phosphate => 4-(Cytidine 5'-diphospho)-2-C-methyl-D-erythritol. 2-C-Methyl-D-erythritol 4-phosphate + CTP <=> 4-(Cytidine 5'-diphospho)-2-C-methyl-D-erythritol + Diphosphate (R05633, EC 2.7.7.60). Catalysed by 2-C-methyl-D-erythritol 4-phosphate cytidylyltransferase: ispD (CULC809_01833).
4) 4-(Cytidine 5'-diphospho)-2-C-methyl-D-erythritol => 2-Phospho-4-(cytidine 5'-diphospho)-2-C-methyl-D-erythritol. 4-(Cytidine 5'-diphospho)-2-C-methyl-D-erythritol + ATP <=> 2-Phospho-4-(cytidine 5'-diphospho)-2-C-methyl-D-erythritol + ADP (R05634, EC 2.7.1.148). Catalysed by 4-diphosphocytidyl-2-C-methyl-D-erythritol kinase: ispE (CULC809_00725).
5) 2-Phospho-4-(cytidine 5'-diphospho)-2-C-methyl-D-erythritol => 2-C-Methyl-D-erythritol 2,4-cyclodiphosphate. 2-Phospho-4-(cytidine 5'-diphospho)-2-C-methyl-D-erythritol <=> 2-C-Methyl-D-erythritol 2,4-cyclodiphosphate + CMP (R05637, EC 4.6.1.12). Catalysed by 2-C-methyl-D-erythritol 2,4-cyclodiphosphate synthase: ispF (CULC809_01832).
6) 2-C-Methyl-D-erythritol 2,4-cyclodiphosphate => 1-Hydroxy-2-methyl-2-butenyl 4-diphosphate. 2-C-Methyl-D-erythritol 2,4-cyclodiphosphate + 2 Reduced ferredoxin <=> 1-Hydroxy-2-methyl-2-butenyl 4-diphosphate + H2O + 2 Oxidized ferredoxin (R08689, EC 1.17.7.1). Catalysed by (E)-4-hydroxy-3-methylbut-2-enyl-diphosphate synthase: ispG (CULC809_01396). Alternatively: 1-Hydroxy-2-methyl-2-butenyl 4-diphosphate + H2O + Oxidized flavodoxin <=> 2-C-Methyl-D-erythritol 2,4-cyclodiphosphate + Reduced flavodoxin (R10859, EC 1.17.7.3). Catalysed by (E)-4-hydroxy-3-methylbut-2-enyl-diphosphate synthase: ispG.
7) 1-Hydroxy-2-methyl-2-butenyl 4-diphosphate => Isopentenyl diphosphate. 1-Hydroxy-2-methyl-2-butenyl 4-diphosphate + 2 Reduced ferredoxin + 2 H+ <=> Isopentenyl diphosphate + 2 Oxidized ferredoxin + H2O (R05884, EC 1.17.7.4). Catalysed by 4-hydroxy-3-methylbut-2-en-1-yl diphosphate reductase: ispH (CULC809_00786).
8) Isopentenyl diphosphate <=> Dimethylallyl diphosphate (R01123, EC 5.3.3.2). Catalysed by isopentenyl-diphosphate Delta-isomerase: idi (CULC809_01622).

## Reaction sequence 2
1) Dimethylallyl diphosphate + Isopentenyl diphosphate => Geranyl diphosphate. Dimethylallyl diphosphate + Isopentenyl diphosphate <=> Diphosphate + Geranyl diphosphate (R01658, EC 2.5.1.1). Catalysed by geranylgeranyl diphosphate synthase, type I: idsA (CULC809_01511).
2) Geranyl diphosphate + Isopentenyl diphosphate => trans,trans-Farnesyl diphosphate. Geranyl diphosphate + Isopentenyl diphosphate <=> Diphosphate + trans,trans-Farnesyl diphosphate (R02003, EC 2.5.1.10). Catalysed by geranylgeranyl diphosphate synthase, type I: idsA.
3) trans,trans-Farnesyl diphosphate + Isopentenyl diphosphate => Geranylgeranyl diphosphate. trans,trans-Farnesyl diphosphate + Isopentenyl diphosphate <=> Diphosphate + Geranylgeranyl diphosphate (R02061, EC 2.5.1.29). Catalysed by geranylgeranyl diphosphate synthase, type I: idsA.

## Further reactions
  Geranyl diphosphate + Isopentenyl diphosphate => 2-cis,6-trans-Farnesyl diphosphate. Geranyl diphosphate + Isopentenyl diphosphate <=> 2-cis,6-trans-Farnesyl diphosphate + Diphosphate (R08528, EC 2.5.1.68). Catalysed by short-chain Z-isoprenyl diphosphate synthase: CULC809_00769.
  1-Hydroxy-2-methyl-2-butenyl 4-diphosphate => Dimethylallyl diphosphate. Dimethylallyl diphosphate + 2 Oxidized ferredoxin + H2O <=> 1-Hydroxy-2-methyl-2-butenyl 4-diphosphate + 2 Reduced ferredoxin + 2 H+ (R08210, EC 1.17.7.4). Catalysed by 4-hydroxy-3-methylbut-2-en-1-yl diphosphate reductase: ispH.
  trans,trans-Farnesyl diphosphate => di-trans,poly-cis-Undecaprenyl diphosphate. trans,trans-Farnesyl diphosphate + 8 Isopentenyl diphosphate <=> di-trans,poly-cis-Undecaprenyl diphosphate + 8 Diphosphate (R06447, EC 2.5.1.31). Catalysed by undecaprenyl diphosphate synthase: CULC809_01604.

## Compounds on the reference map, across all species
Pyruvate; Acetyl-CoA; D-Glyceraldehyde 3-phosphate; Isopentenyl diphosphate; Dimethylallyl diphosphate; Acetoacetyl-CoA; Geranyl diphosphate; Geranylgeranyl diphosphate; (S)-3-Hydroxy-3-methylglutaryl-CoA; (R)-Mevalonate; trans,trans-Farnesyl diphosphate; (R)-5-Phosphomevalonate; (2E,6E)-Farnesol; (R)-5-Diphosphomevalonate; all-trans-Hexaprenyl diphosphate; cis-1,4-Polyisoprene; 2-trans,6-trans-Farnesal; all-trans-Nonaprenyl diphosphate; all-trans-Octaprenyl diphosphate; all-trans-Heptaprenyl diphosphate; all-trans-Pentaprenyl diphosphate; Protein C-terminal S-farnesyl-L-cysteine; di-trans,poly-cis-Undecaprenyl diphosphate; Protein C-terminal S-farnesyl-L-cysteine methyl ester; Phytyl diphosphate; ditrans,polycis-Polyprenyl diphosphate; Polyprenol; 2-C-Methyl-D-erythritol 4-phosphate; 4-(Cytidine 5'-diphospho)-2-C-methyl-D-erythritol; 2-Phospho-4-(cytidine 5'-diphospho)-2-C-methyl-D-erythritol; 1-Deoxy-D-xylulose 5-phosphate; 2-C-Methyl-D-erythritol 2,4-cyclodiphosphate; 1-Hydroxy-2-methyl-2-butenyl 4-diphosphate; Isoprene; 2-cis,6-trans-Farnesyl diphosphate; all-trans-Decaprenyl diphosphate; trans,octacis-Decaprenyl diphosphate; Farnesylcysteine; 2-cis,6-cis-Farnesyl diphosphate; tritrans,heptacis-Undecaprenyl diphosphate; trans,polycis-Polyprenyl diphosphate; S-Farnesyl protein; trans,trans-Farnesyl phosphate; Isopentenyl phosphate; (R)-Mevalonate 3-phosphate; (R)-Mevalonate 3,5-bisphosphate; trans-Anhydromevalonate 5-phosphate

Name of this pathway: Terpenoid backbone biosynthesis - Corynebacterium ulcerans 809
KEGG pathway cuc00900
Class: Metabolism > Metabolism of terpenoids and polyketides

Terpenoids, also known as isoprenoids, are a large class of natural products consisting of isoprene (C5) units. There are two biosynthetic pathways, the mevalonate pathway and the non-mevalonate pathway or the MEP/DOXP pathway, for the terpenoid building blocks: isopentenyl diphosphate (IPP) and dimethylallyl diphosphate (DMAPP). The action of prenyltransferases then generates higher-order building blocks: geranyl diphosphate (GPP), farsenyl diphosphate (FPP), and geranylgeranyl diphosphate (GGPP), which are the precursors of monoterpenoids (C10), sesquiterpenoids (C15), and diterpenoids (C20), respectively. Condensation of these building blocks gives rise to the precursors of sterols (C30) and carotenoids (C40). The MEP/DOXP pathway is absent in higher animals and fungi, but in green plants the MEP/DOXP and mevalonate pathways co-exist in separate cellular compartments. The MEP/DOXP pathway, operating in the plastids, is responsible for the formation of essential oil monoterpenes and linalyl acetate, some sesquiterpenes, diterpenes, and carotenoids and phytol. The mevalonate pathway, operating in the cytosol, gives rise to triterpenes, sterols, and most sesquiterpenes.

## Modules complete in this genome
  C10-C20 isoprenoid biosynthesis, bacteria (M00364)
  C10-C20 isoprenoid biosynthesis, archaea (M00365)
  C5 isoprenoid biosynthesis, non-mevalonate pathway (M00096)

## Related pathways
  Glycolysis / Gluconeogenesis; Ubiquinone and other terpenoid-quinone biosynthesis; Cysteine and methionine metabolism; Carotenoid biosynthesis
